Organism: Rattus norvegicus (translated from human by orthology)

Regulation collected from pathway and interaction resources:
- Prkcg (Protein kinase C gamma type) acts on [this gene product] [HPRD, PhosphoPoint, SPIKE; PMID 16713569]
- Binding partners, no direction known: [this gene product] [HuRI, IntAct; PMID 25416956, 32296183]; A0A0G2K8J9 [HuRI, IntAct; PMID 25416956, 32296183]; A0A8I5ZTU1 [HuRI, IntAct; PMID 25416956, 32296183]; A0A8I5ZXS9 [HuRI, IntAct; PMID 25416956, 32296183]; A6JZW6 [HuRI, IntAct; PMID 25416956, 32296183]; Borcs6 [HINT, HuRI; PMID 33961781]; Cby2 [HuRI, IntAct; PMID 27107012, 32296183]; Cdr2 [HuRI, IntAct; PMID 25416956, 32296183]; Cep55 [HuRI, IntAct; PMID 25416956, 32296183]; Cog6 [HINT, HuRI, IntAct; PMID 33961781, 27107012, 32296183]; Exoc1 [HINT, HuRI; PMID 33961781]; Fsd2 [HuRI, IntAct; PMID 25416956, 32296183]; Haus1 [HuRI, IntAct; PMID 25416956, 32296183]; Hsbp1 [HINT, HuRI, IntAct; PMID 33961781, 25416956, 32296183]; Iqcc [HINT, HuRI; PMID 33961781]; Krt31 [HuRI, IntAct; PMID 25416956, 32296183]; Krt33a [HuRI, IntAct; PMID 25416956, 32296183]; Krt40 [HINT, HuRI, IntAct; PMID 33961781, 25416956, 32296183]; Mad1l1 [HuRI, IntAct; PMID 25416956, 32296183]; Med4 [HuRI, IntAct; PMID 25416956, 32296183]; Mid2 [HuRI, IntAct; PMID 25416956, 32296183]; Ndc80 [HuRI, IntAct; PMID 25416956, 32296183]; Nme7 [HuRI, IntAct; PMID 25416956, 32296183]; Nup62 [HINT, HuRI, IntAct; PMID 33961781, 25416956, 29892012, 32296183]; Polr2c [HPRD, Lit-BM-17; PMID 16141233]; Rbm17 [HuRI, IntAct; PMID 25416956, 32296183]; Sat1 [HuRI, IntAct; PMID 25416956, 32296183]; Star [HPRD, Lit-BM-17, SPIKE; PMID 12909641, 16713569]; Tekt1 [HuRI, IntAct; PMID 25416956, 32296183]; Tfip11 [HuRI, IntAct; PMID 25416956, 27107012, 32296183]
- Binding partners, no direction known: Tpm3 [HINT, HuRI, IntAct; PMID 25910212, 25416956, 32296183]; Traf1 [HuRI, IntAct; PMID 25416956, 32296183]; Traf2 [HuRI, IntAct; PMID 25416956, 32296183]; Traf4 [HPRD, SPIKE; PMID 12023963, 16713569]; Txlna [HuRI, IntAct; PMID 25416956, 32296183]; Txlnb [HuRI, IntAct; PMID 25416956, 32296183]; Ushbp1 [HuRI, IntAct; PMID 25416956, 32296183]; Washc3 [HINT, HuRI, IntAct; PMID 33961781, 25416956, 29892012, 32296183]

Target: A0A0G2K6P2
Identifier: A0A0G2K6P2